NAD Metabolism in Halanaerobium praevalens DSM 2228
Subsystem of EMBL GEMs Halanaerobium praevalens DSM 2228, a genome-scale metabolic model of Halanaerobium praevalens DSM 2228. It holds 6 reactions and 4 genes.
The model file names no subsystems; reactions are grouped by the subsystem or pathway that their identifiers have in BiGG, VMH, KEGG or MetaCyc, so a group may be only a fragment of its pathway.

1. Nicotinate-mononucleotide adenylyltransferase (NADS2), EC 6.3.5.1
   ATP + Deamino-NAD+ + L-Glutamine + H2O → AMP + L-Glutamate + H+ + NAD+ + Diphosphate  (cytosol)
   Genes: WP_014552438.1

2. Nicotinamide ribonucleotide phosphohydrolase (NMNHYD), EC 3.1.3.5
   H2O + NMN → Phosphate + N Ribosylnicotinamide C11H15N2O5  (cytosol)
   Genes: WP_014552400.1

3. Purine nucleoside phosphorylase (PNP), EC 2.4.2.1
   Phosphate + N Ribosylnicotinamide C11H15N2O5 ⇌ H+ + Nicotinamide + Alpha-D-Ribose 1-phosphate  (cytosol)
   Genes: WP_014553091.1 or WP_014553474.1

4. Nucleotide phosphatase (NP1), EC 2.4.2.1
   H+ + Nicotinate + Alpha-D-Ribose 1-phosphate → Phosphate + Nicotinate D-ribonucleoside  (cytosol)

5. Nicotinate D-ribonucleotide synthase (ATP) (NICRNS), EC 2.7.1.173
   ATP + Nicotinate D-ribonucleoside → ADP + H+ + Nicotinate D-ribonucleotide  (cytosol)

6. 5'-nucleotidase (NT5C), EC 3.1.3.5
   H2O + Nicotinate D-ribonucleotide → Phosphate + Nicotinate D-ribonucleoside  (cytosol)
   Genes: WP_014552400.1

Genes: WP_014552438.1, WP_014552400.1, WP_014553091.1, WP_014553474.1